One subsystem of EMBL GEMs Chryseobacterium gregarium DSM 19109, a genome-scale metabolic model of Chryseobacterium gregarium DSM 19109: 5 reactions and 2 genes.
The model file names no subsystems; reactions are grouped by the subsystem or pathway that their identifiers have in BiGG, VMH, KEGG or MetaCyc, so a group may be only a fragment of its pathway.

1. 4 hydroxyphenylacetate 3 monooxygenase FADH2, EC 1.14.14.9
   FADH2 + O2 + 4-Hydroxyphenylacetate → FAD + H2O + 3-4-Dihydroxyphenylacetate  (cytosol)
   Genes: WP_027387804.1

2. 3 4 dihydroxyphenylacetate 2 3 dioxygenase, EC 1.13.11.15
   O2 + 3-4-Dihydroxyphenylacetate → H+ + 2-Hydroxy-5-carboxymethylmuconate-Semialdehyde  (cytosol)

3. 5 carboxy 2 oxohept 3 enedioate decarboxylation
   H+ + 5-Carboxy-2-oxohept-3-enedioate → CO2 + 2-Hydroxyhepta-2-4-dienedioate  (cytosol)
   Genes: WP_027385633.1

4. 2hh24dd hydratase
   H2O + 2-Hydroxyhepta-2-4-dienedioate → 4-Hydroxy-2-ketopimelate  (cytosol)

5. 4h2kpi Lyase, EC 4.1.2.52
   4-Hydroxy-2-ketopimelate → Pyruvate + Succinic semialdehyde  (cytosol)

Subsystem: 4 hydroxyphenylacetate catabolism